# Glycerolipid metabolism - Geobacillus subterraneus
KEGG pathway gsr00561
Organism: Geobacillus subterraneus (Prokaryotes > Bacteria > Bacilli > Geobacillus)
The steps and any description are KEGG's general ones. This genome's genes are matched to them by orthology.
Class: Metabolism > Lipid metabolism

Reactions:
  1-Acyl-sn-glycerol 3-phosphate => Phosphatidate. Phosphatidate + CoA <=> 1-Acyl-sn-glycerol 3-phosphate + Acyl-CoA (R02241, EC 2.3.1.51). Catalysed by 1-acyl-sn-glycerol-3-phosphate acyltransferase: GS3922_04920.
  Glycerol => sn-Glycerol 3-phosphate. ATP + Glycerol <=> ADP + sn-Glycerol 3-phosphate (R00847, EC 2.7.1.30). Catalysed by glycerol kinase: glpK (GS3922_09720).
  Acyl phosphate + sn-Glycerol 3-phosphate => 1-Acyl-sn-glycerol 3-phosphate. Acyl phosphate + sn-Glycerol 3-phosphate <=> 1-Acyl-sn-glycerol 3-phosphate + Orthophosphate (R12241, EC 2.3.1.275). Catalysed by acyl phosphate:glycerol-3-phosphate acyltransferase: GS3922_07670.
  1,2-Diacyl-sn-glycerol => Phosphatidate. ATP + 1,2-Diacyl-sn-glycerol <=> ADP + Phosphatidate (R02240, EC 2.7.1.107). Catalysed by diacylglycerol kinase (ATP): GS3922_13935.
  1,2-Diacyl-sn-glycerol => 3-D-Glucosyl-1,2-diacylglycerol. UDP-glucose + 1,2-Diacyl-sn-glycerol <=> UDP + 3-D-Glucosyl-1,2-diacylglycerol (R02689, EC 2.4.1.315). Catalysed by processive 1,2-diacylglycerol beta-glucosyltransferase: GS3922_07230, GS3922_14610.
  3-D-Glucosyl-1,2-diacylglycerol => Diglucosyldiacylglycerol. 3-D-Glucosyl-1,2-diacylglycerol + UDP-glucose <=> Diglucosyldiacylglycerol + UDP (R04377, EC 2.4.1.315). Catalysed by processive 1,2-diacylglycerol beta-glucosyltransferase: GS3922_07230, GS3922_14610.
  Diglucosyldiacylglycerol => Glycerophosphoglycoglycerolipid. Phosphatidylglycerol + Diglucosyldiacylglycerol <=> 1,2-Diacyl-sn-glycerol + Glycerophosphoglycoglycerolipid (R05081, EC 2.7.8.20). Catalysed by lipoteichoic acid synthase: GS3922_14655.
  alpha-Kojibiosyldiacylglycerol => Glycerophosphoglycoglycerolipid. Phosphatidylglycerol + alpha-Kojibiosyldiacylglycerol <=> 1,2-Diacyl-sn-glycerol + Glycerophosphoglycoglycerolipid (R10849, EC 2.7.8.20). Catalysed by lipoteichoic acid synthase: GS3922_14655.
  D-Glyceraldehyde <=> D-Glycerate. D-Glyceraldehyde + NAD+ + H2O <=> D-Glycerate + NADH + H+ (R01752, EC 1.2.1.3). Catalysed by aldehyde dehydrogenase (NAD+): GS3922_14685.
  D-Glycerate => 2-Phospho-D-glycerate. D-Glycerate + ATP <=> 2-Phospho-D-glycerate + ADP (R08572, EC 2.7.1.165). Catalysed by glycerate 2-kinase: GS3922_15935.
  Acyl-[acyl-carrier protein] => Acyl phosphate. Acyl-[acyl-carrier protein] + Orthophosphate <=> Acyl phosphate + Acyl-carrier protein (R12240, EC 2.3.1.274). Catalysed by phosphate acyltransferase: GS3922_10580.

Other genes on the map:
  GS3922_11815: diacylglycerol kinase
